Hexose metabolism in Chitinophaga parva

Class: Carbohydrate metabolism. Proteins placed by automatic annotation (unreviewed entries).

Member: aldose 1-epimerase (EC 5.1.3.3). Genes: DCC81_23630 (A0A2T7BE47), DCC81_15440 (A0A2T7BHB2)
  alpha-D-glucose = beta-D-glucose [RHEA:10264]
